Organism: Dethiosulfatarculus sandiegensis. Proteins placed by automatic annotation (unreviewed entries).

Sub-pathway: (S)-tetrahydrodipicolinate from L-aspartate
Step 1 of 4: aspartate kinase (EC 2.7.2.4). Genes: X474_04215 (A0A0D2JHX9), X474_25355 (A0A0D2JNL4)
  L-aspartate + ATP = 4-phospho-L-aspartate + ADP [RHEA:23776]
Step 2 of 4: aspartate-semialdehyde dehydrogenase (EC 1.2.1.11). Genes: asd (X474_21290, A0A0D2HNC8)
  L-aspartate 4-semialdehyde + phosphate + NADP(+) = 4-phospho-L-aspartate + NADPH + H(+) [RHEA:24284]
Step 3 of 4: 4-hydroxy-tetrahydrodipicolinate synthase (EC 4.3.3.7). Genes: dapA (X474_22530, A0A0D2JQC2)
  L-aspartate 4-semialdehyde + pyruvate = (2S,4S)-4-hydroxy-2,3,4,5-tetrahydrodipicolinate + H2O + H(+) [RHEA:34171]
Step 4 of 4: 4-hydroxy-tetrahydrodipicolinate reductase (EC 1.17.1.8). Genes: dapB (X474_22535, A0A0D2J7J1)
  (S)-2,3,4,5-tetrahydrodipicolinate + NADP(+) + H2O = (2S,4S)-4-hydroxy-2,3,4,5-tetrahydrodipicolinate + NADPH + H(+) [RHEA:35331]
  (S)-2,3,4,5-tetrahydrodipicolinate + NAD(+) + H2O = (2S,4S)-4-hydroxy-2,3,4,5-tetrahydrodipicolinate + NADH + H(+) [RHEA:35323]

Sub-pathway: LL-2,6-diaminopimelate from (S)-tetrahydrodipicolinate (aminotransferase route)
Step 1 of 1: LL-diaminopimelate aminotransferase (EC 2.6.1.83). Genes: X474_22545 (A0A0D2HM52)
  (2S,6S)-2,6-diaminopimelate + 2-oxoglutarate = (S)-2,3,4,5-tetrahydrodipicolinate + L-glutamate + H2O + H(+) [RHEA:23988]

Sub-pathway: DL-2,6-diaminopimelate from LL-2,6-diaminopimelate
Step 1 of 1: diaminopimelate epimerase (EC 5.1.1.7). Genes: dapF (X474_22525, A0A0D2J0C6)
  (2S,6S)-2,6-diaminopimelate = meso-2,6-diaminopimelate [RHEA:15393]

Sub-pathway: L-lysine from DL-2,6-diaminopimelate
Step 1 of 1: diaminopimelate decarboxylase (EC 4.1.1.20). Genes: lysA (X474_22520, A0A0D2HM47)
  meso-2,6-diaminopimelate + H(+) = L-lysine + CO2 [RHEA:15101]

Pathway: L-lysine biosynthesis via DAP pathway (amino-acid biosynthesis) in Dethiosulfatarculus sandiegensis.
